Gene set: KEGG_SMALL_SUBUNIT_RIBOSOMAL_PROTEIN_S8
Species: Populus trichocarpa
Database: PlantGSEA
Description: small subunit ribosomal protein S8

Genes (1):
Potri.001G409700
